A KEGG organism pathway
Organism: Temnothorax longispinosus (Eukaryotes > Animals > Insects > Hymenoptera)
Projected from a reference pathway through KEGG orthologs, so not all of it need apply to this organism.
Only part of this genome's gene assignments is listed here.

## Reactions
* cis-4-Hydroxy-D-proline => 1-Pyrroline-4-hydroxy-2-carboxylate. cis-4-Hydroxy-D-proline + Oxygen <=> 1-Pyrroline-4-hydroxy-2-carboxylate + Hydrogen peroxide (R04221, EC 1.4.3.3). Catalysed by D-amino-acid oxidase: 139818403.
* D-Ornithine => 5-Amino-2-oxopentanoic acid. D-Ornithine + H2O + Oxygen <=> 5-Amino-2-oxopentanoic acid + Ammonia + Hydrogen peroxide (R02457, EC 1.4.3.3). Catalysed by D-amino-acid oxidase: 139818403.
* D-Arginine => 5-Guanidino-2-oxopentanoate. D-Arginine + H2O + Oxygen <=> 5-Guanidino-2-oxopentanoate + Ammonia + Hydrogen peroxide (R02923, EC 1.4.3.3). Catalysed by D-amino-acid oxidase: 139818403.
* D-Aspartate => Oxaloacetate. D-Aspartate + H2O + Oxygen <=> Oxaloacetate + Ammonia + Hydrogen peroxide (R00359, EC 1.4.3.1). Catalysed by D-aspartate oxidase: Daao1 (139818815).
* D-Glutamine => D-Glutamate. D-Glutamine + H2O <=> D-Glutamate + Ammonia (R01579, EC 3.5.1.2). Catalysed by glutaminase: Gls (139820091).
* D-Proline => 1-Pyrroline-2-carboxylate. D-Proline + Oxygen <=> 1-Pyrroline-2-carboxylate + Hydrogen peroxide (R02894, EC 1.4.3.3). Catalysed by D-amino-acid oxidase: 139818403.

The pathway described above: D-Amino acid metabolism - Temnothorax longispinosus
KEGG pathway tln00470
Class: Metabolism > Metabolism of other amino acids
